Thiamine metabolism in Lachnospiraceae nov ERR2221389
Subsystem of AGORA2 Lachnospiraceae nov ERR2221389, a genome-scale metabolic model of Lachnospiraceae nov ERR2221389, version 2.01. It holds 7 reactions and 11 genes.
Reactions are grouped by the subsystem they have in other AGORA2 strains.

1. thiazole phosphate synthesis
   ATP + L-cysteine + 1-deoxy-D-xylulose 5-phosphate + L-tyrosine -> 4-Hydroxy-benzyl alcohol + 4-Methyl-5-(2-phosphoethyl)-thiazole + L-alanine + AMP + CO2 + H2O + H+ + Diphosphate  (cytoplasm)
   Genes: unknown gene and (ERR2221389.contigs.RAST.CDS.1623 or ERR2221389.contigs.RAST.CDS.3151 or ERR2221389.contigs.RAST.CDS.2913) and ERR2221389.contigs.RAST.CDS.3587 and ERR2221389.contigs.RAST.CDS.3586 and ERR2221389.contigs.RAST.CDS.3585 and unknown gene
   MetaNetX MNXR69971

2. thiamine-phosphate diphosphorylase, EC 2.5.1.3
   2-Methyl-4-amino-5-hydroxymethylpyrimidine diphosphate + 4-Methyl-5-(2-phosphoethyl)-thiazole + H+ -> Diphosphate + Thiamin monophosphate  (cytoplasm)
   Genes: ERR2221389.contigs.RAST.CDS.3058
   MetaNetX MNXR55960

3. Thiamin Pyrophosphokinase (Ec 2.7.6.2)
   ATP + Thiamin -> AMP + H+ + Thiamine diphosphate  (cytoplasm)
   Genes: ERR2221389.contigs.RAST.CDS.2819
   KEGG R00619; MetaNetX MNXR104886

4. thiaminase, EC 3.5.99.2
   H2O + Thiamin -> 4-Amino-5-hydroxymethyl-2-methylpyrimidine + 4-Methyl-5-(2-hydroxyethyl)-thiazole + H+  (cytoplasm)
   Genes: ERR2221389.contigs.RAST.CDS.797
   MetaNetX MNXR5106

5. hydroxymethylpyrimidine kinase (ATP), EC 2.7.1.49
   4-Amino-5-hydroxymethyl-2-methylpyrimidine + ATP -> 4-Amino-2-methyl-5-phosphomethylpyrimidine + ADP + H+  (cytoplasm)
   Genes: ERR2221389.contigs.RAST.CDS.851
   MetaNetX MNXR2985

6. phosphomethylpyrimidine kinase, EC 2.7.4.7
   4-Amino-2-methyl-5-phosphomethylpyrimidine + ATP -> 2-Methyl-4-amino-5-hydroxymethylpyrimidine diphosphate + ADP  (cytoplasm)
   Genes: ERR2221389.contigs.RAST.CDS.851
   MetaNetX MNXR69768

7. hydroxyethylthiazole kinase, EC 2.7.1.50
   4-Methyl-5-(2-hydroxyethyl)-thiazole + ATP -> 4-Methyl-5-(2-phosphoethyl)-thiazole + ADP + H+  (cytoplasm)
   Genes: ERR2221389.contigs.RAST.CDS.230
   MetaNetX MNXR2946